Urea cycle in Candidatus Accumulibacter cognatus

Class: Nitrogen metabolism. Proteins placed by automatic annotation (unreviewed entries).

Sub-pathway: L-ornithine and urea from L-arginine
Step 1 of 1: arginase (EC 3.5.3.1). Genes: rocF (AW06_000344, A0A080MKY5)
  L-arginine + H2O = urea + L-ornithine [RHEA:20569]
